Mouse-GEM: Fatty acid activation (endoplasmic reticular)
Organism: Mus musculus
55 reactions and 10 genes.

1. long-chain-fatty-acid-CoA ligase (lauric acid), EC 6.2.1.3
   ATP + CoA + lauric acid => AMP + lauroyl-CoA + PPi  (endoplasmic reticulum)
   Genes: Acsl4 or Acsbg1 or Acsl3 or Acsbg2 or Slc27a2 or Acsl1 or Acsl6 or Acsl5

2. long-chain-fatty-acid-CoA ligase (tridecylic acid), EC 6.2.1.3
   ATP + CoA + tridecylic acid => AMP + PPi + tridecanoyl-CoA  (endoplasmic reticulum)
   Genes: Acsl4 or Acsbg1 or Acsl3 or Acsbg2 or Slc27a2 or Acsl1 or Acsl6 or Acsl5

3. long-chain-fatty-acid-CoA ligase (myristic acid), EC 6.2.1.3
   ATP + CoA + myristic acid => AMP + myristoyl-CoA + PPi  (endoplasmic reticulum)
   Genes: Acsl4 or Acsbg1 or Acsl3 or Acsbg2 or Slc27a2 or Acsl1 or Acsl6 or Acsl5

4. long-chain-fatty-acid-CoA ligase (physeteric acid), EC 6.2.1.3
   ATP + CoA + physeteric acid => 5-tetradecenoyl-CoA + AMP + PPi  (endoplasmic reticulum)
   Genes: Acsl4 or Acsbg1 or Acsl3 or Acsbg2 or Slc27a2 or Acsl1 or Acsl6 or Acsl5

5. long-chain-fatty-acid-CoA ligase ((9E)-tetradecenoic acid), EC 6.2.1.3
   (9E)-tetradecenoic acid + ATP + CoA => (9E)-tetradecenoyl-CoA + AMP + PPi  (endoplasmic reticulum)
   Genes: Acsl4 or Acsbg1 or Acsl3 or Acsbg2 or Slc27a2 or Acsl1 or Acsl6 or Acsl5

6. long-chain-fatty-acid-CoA ligase ((7Z)-tetradecenoic acid), EC 6.2.1.3
   (7Z)-tetradecenoic acid + ATP + CoA => (7Z)-tetradecenoyl-CoA + AMP + PPi  (endoplasmic reticulum)
   Genes: Acsl4 or Acsbg1 or Acsl3 or Acsbg2 or Slc27a2 or Acsl1 or Acsl6 or Acsl5

7. long-chain-fatty-acid-CoA ligase (pentadecylic acid), EC 6.2.1.3
   ATP + CoA + pentadecylic acid => AMP + pentadecanoyl-CoA + PPi  (endoplasmic reticulum)
   Genes: Acsl4 or Acsbg1 or Acsl3 or Acsbg2 or Slc27a2 or Acsl1 or Acsl6 or Acsl5

8. Palmitate:CoA ligase (AMP-forming), EC 6.2.1.3
   ATP + CoA + palmitate => AMP + palmitoyl-CoA + PPi  (endoplasmic reticulum)
   Genes: Acsl4 or Acsbg1 or Acsl3 or Acsbg2 or Slc27a2 or Acsl1 or Acsl6 or Acsl5
   Evidence: PMID 8584017, 10548543, 17379924, 17681178

9. long-chain-fatty-acid-CoA ligase (7-palmitoleic acid), EC 6.2.1.3
   7-palmitoleic acid + ATP + CoA => 7-hexadecenoyl-CoA + AMP + PPi  (endoplasmic reticulum)
   Genes: Acsl4 or Acsbg1 or Acsl3 or Acsbg2 or Slc27a2 or Acsl1 or Acsl6 or Acsl5

10. long-chain-fatty-acid-CoA ligase (palmitolate), EC 6.2.1.3
   ATP + CoA + palmitolate => AMP + palmitoleoyl-CoA + PPi  (endoplasmic reticulum)
   Genes: Acsl4 or Acsbg1 or Acsl3 or Acsbg2 or Slc27a2 or Acsl1 or Acsl6 or Acsl5
   Evidence: PMID 8584017, 9784915, 10479480

11. long-chain-fatty-acid-CoA ligase (margaric acid), EC 6.2.1.3
   ATP + CoA + margaric acid => AMP + heptadecanoyl-CoA + PPi  (endoplasmic reticulum)
   Genes: Acsl4 or Acsbg1 or Acsl3 or Acsbg2 or Slc27a2 or Acsl1 or Acsl6 or Acsl5

12. long-chain-fatty-acid-CoA ligase ((10Z)-heptadecenoic acid), EC 6.2.1.3
   (10Z)-heptadecenoic acid + ATP + CoA => (10Z)-heptadecenoyl-CoA + AMP + PPi  (endoplasmic reticulum)
   Genes: Acsl4 or Acsbg1 or Acsl3 or Acsbg2 or Slc27a2 or Acsl1 or Acsl6 or Acsl5

13. long-chain-fatty-acid-CoA ligase (9-heptadecylenic acid), EC 6.2.1.3
   9-heptadecylenic acid + ATP + CoA => 9-heptadecenoyl-CoA + AMP + PPi  (endoplasmic reticulum)
   Genes: Acsl4 or Acsbg1 or Acsl3 or Acsbg2 or Slc27a2 or Acsl1 or Acsl6 or Acsl5

14. long-chain-fatty-acid-CoA ligase (stearate), EC 6.2.1.3
   ATP + CoA + stearate => AMP + PPi + stearoyl-CoA  (endoplasmic reticulum)
   Genes: Acsl4 or Acsbg1 or Acot2 or Acsl3 or Acsbg2 or Slc27a2 or Acsl1 or Acsl6 or Acot4 or Acsl5
   Evidence: PMID 8584017

15. long-chain-fatty-acid-CoA ligase (oleate), EC 6.2.1.3
   ATP + CoA + oleate => AMP + oleoyl-CoA + PPi  (endoplasmic reticulum)
   Genes: Acsl4 or Acsbg1 or Acsl3 or Acsbg2 or Slc27a2 or Acsl1 or Acsl6 or Acsl5
   Evidence: PMID 8584017

16. long-chain-fatty-acid-CoA ligase (elaidate), EC 6.2.1.3
   ATP + CoA + elaidate => (9E)-octadecenoyl-CoA + AMP + PPi  (endoplasmic reticulum)
   Genes: Acsl4 or Acsbg1 or Acsl3 or Acsbg2 or Slc27a2 or Acsl1 or Acsl6 or Acsl5

17. long-chain-fatty-acid-CoA ligase ((13Z)-octadecenoic acid), EC 6.2.1.3
   (13Z)-octadecenoic acid + ATP + CoA => (13Z)-octadecenoyl-CoA + AMP + PPi  (endoplasmic reticulum)
   Genes: Acsl4 or Acsbg1 or Acsl3 or Acsbg2 or Slc27a2 or Acsl1 or Acsl6 or Acsl5

18. long-chain-fatty-acid-CoA ligase (cis-vaccenic acid), EC 6.2.1.3
   ATP + cis-vaccenic acid + CoA => AMP + cis-vaccenoyl-CoA + PPi  (endoplasmic reticulum)
   Genes: Acsl4 or Acsbg1 or Acsl3 or Acsbg2 or Slc27a2 or Acsl1 or Acsl6 or Acsl5

19. long-chain-fatty-acid-CoA ligase ((6Z,9Z)-octadecadienoic acid), EC 6.2.1.3
   (6Z,9Z)-octadecadienoic acid + ATP + CoA => (6Z,9Z)-octadecadienoyl-CoA + AMP + PPi  (endoplasmic reticulum)
   Genes: Acsl4 or Acsbg1 or Acsl3 or Acsbg2 or Slc27a2 or Acsl1 or Acsl6 or Acsl5

20. long-chain-fatty-acid-CoA ligase (nonadecylic acid), EC 6.2.1.3
   ATP + CoA + nonadecylic acid => AMP + nonadecanoyl-CoA + PPi  (endoplasmic reticulum)
   Genes: Acsl4 or Acsbg1 or Acsl3 or Acsbg2 or Slc27a2 or Acsl1 or Acsl6 or Acsl5

21. long-chain-fatty-acid-CoA ligase (eicosanoate), EC 6.2.1.3
   ATP + CoA + eicosanoate => AMP + eicosanoyl-CoA + PPi  (endoplasmic reticulum)
   Genes: Acsl4 or Acsbg1 or Acsl3 or Acsbg2 or Slc27a2 or Acsl1 or Acsl6 or Acsl5

22. long-chain-fatty-acid-CoA ligase (cis-gondoic acid), EC 6.2.1.3
   ATP + cis-gondoic acid + CoA => (11Z)-eicosenoyl-CoA + AMP + PPi  (endoplasmic reticulum)
   Genes: Acsl4 or Acsbg1 or Acsl3 or Acsbg2 or Slc27a2 or Acsl1 or Acsl6 or Acsl5

23. long-chain-fatty-acid-CoA ligase ((13Z)-eicosenoic acid), EC 6.2.1.3
   (13Z)-eicosenoic acid + ATP + CoA => (13Z)-eicosenoyl-CoA + AMP + PPi  (endoplasmic reticulum)
   Genes: Acsl4 or Acsbg1 or Acsl3 or Acsbg2 or Slc27a2 or Acsl1 or Acsl6 or Acsl5

24. long-chain-fatty-acid-CoA ligase (9-eicosenoic acid), EC 6.2.1.3
   9-eicosenoic acid + ATP + CoA => 9-eicosenoyl-CoA + AMP + PPi  (endoplasmic reticulum)
   Genes: Acsl4 or Acsbg1 or Acsl3 or Acsbg2 or Slc27a2 or Acsl1 or Acsl6 or Acsl5

25. long-chain-fatty-acid-CoA ligase (8,11-eicosadienoic acid), EC 6.2.1.3
   8,11-eicosadienoic acid + ATP + CoA => (8Z,11Z)-eicosadienoyl-CoA + AMP + PPi  (endoplasmic reticulum)
   Genes: Acsl4 or Acsbg1 or Acsl3 or Acsbg2 or Slc27a2 or Acsl1 or Acsl6 or Acsl5

26. long-chain-fatty-acid-CoA ligase (mead acid), EC 6.2.1.3
   ATP + CoA + mead acid => (5Z,8Z,11Z)-eicosatrienoyl-CoA + AMP + PPi  (endoplasmic reticulum)
   Genes: Acsl4 or Acsbg1 or Acsl3 or Acsbg2 or Slc27a2 or Acsl1 or Acsl6 or Acsl5

27. long-chain-fatty-acid-CoA ligase (heneicosanoic acid), EC 6.2.1.3
   ATP + CoA + heneicosanoic acid => AMP + heneicosanoyl-CoA + PPi  (endoplasmic reticulum)
   Genes: Acsl4 or Acsbg1 or Acsl3 or Acsbg2 or Slc27a2 or Acsl1 or Acsl6 or Acsl5

28. long-chain-fatty-acid-CoA ligase (behenic acid), EC 6.2.1.3
   ATP + behenic acid + CoA => AMP + docosanoyl-CoA + PPi  (endoplasmic reticulum)
   Genes: Acsl4 or Acsbg1 or Acsl3 or Acsbg2 or Slc27a2 or Acsl1 or Acsl6 or Acsl5

29. long-chain-fatty-acid-CoA ligase (cis-erucic acid), EC 6.2.1.3
   ATP + cis-erucic acid + CoA => (13Z)-docosenoyl-CoA + AMP + PPi  (endoplasmic reticulum)
   Genes: Acsl4 or Acsbg1 or Acsl3 or Acsbg2 or Slc27a2 or Acsl1 or Acsl6 or Acsl5

30. long-chain-fatty-acid-CoA ligase (cis-cetoleic acid), EC 6.2.1.3
   ATP + cis-cetoleic acid + CoA => (11Z)-docosenoyl-CoA + AMP + PPi  (endoplasmic reticulum)
   Genes: Acsl4 or Acsbg1 or Acsl3 or Acsbg2 or Slc27a2 or Acsl1 or Acsl6 or Acsl5

31. long-chain-fatty-acid-CoA ligase (tricosanoic acid), EC 6.2.1.3
   ATP + CoA + tricosanoic acid => AMP + PPi + tricosanoyl-CoA  (endoplasmic reticulum)
   Genes: Acsl4 or Acsbg1 or Acsl3 or Acsbg2 or Slc27a2 or Acsl1 or Acsl6 or Acsl5

32. long-chain-fatty-acid-CoA ligase (lignocerate), EC 6.2.1.3
   ATP + CoA + lignocerate => AMP + PPi + tetracosanoyl-CoA  (endoplasmic reticulum)
   Genes: Acsl4 or Acsbg1 or Acsl3 or Acsbg2 or Slc27a2 or Acsl1 or Acsl6 or Acsl5

33. long-chain-fatty-acid-CoA ligase (nervonic acid), EC 6.2.1.3
   ATP + CoA + nervonic acid => (15Z)-tetracosenoyl-CoA + AMP + PPi  (endoplasmic reticulum)
   Genes: Acsl4 or Acsbg1 or Acsl3 or Acsbg2 or Slc27a2 or Acsl1 or Acsl6 or Acsl5

34. long-chain-fatty-acid-CoA ligase (cerotic acid), EC 6.2.1.3
   ATP + cerotic acid + CoA => AMP + hexacosanoyl-CoA + PPi  (endoplasmic reticulum)
   Genes: Acsl4 or Acsbg1 or Acsl3 or Acsbg2 or Slc27a2 or Acsl1 or Acsl6 or Acsl5

35. long-chain-fatty-acid-CoA ligase (ximenic acid), EC 6.2.1.3
   ATP + CoA + ximenic acid => AMP + hexacosenoyl-CoA + PPi  (endoplasmic reticulum)
   Genes: Acsl4 or Acsbg1 or Acsl3 or Acsbg2 or Slc27a2 or Acsl1 or Acsl6 or Acsl5

36. long-chain-fatty-acid-CoA ligase (linolenate), EC 6.2.1.3
   ATP + CoA + linolenate => AMP + linolenoyl-CoA + PPi  (endoplasmic reticulum)
   Genes: Acsl4 or Acsbg1 or Acsl3 or Acsbg2 or Slc27a2 or Acsl1 or Acsl6 or Acsl5

37. long-chain-fatty-acid-CoA ligase (stearidonic acid), EC 6.2.1.3
   ATP + CoA + stearidonic acid => (6Z,9Z,12Z,15Z)-octadecatetraenoyl-CoA + AMP + PPi  (endoplasmic reticulum)
   Genes: Acsl4 or Acsbg1 or Acsl3 or Acsbg2 or Slc27a2 or Acsl1 or Acsl6 or Acsl5

38. long-chain-fatty-acid-CoA ligase (omega-3-arachidonic acid), EC 6.2.1.3
   ATP + CoA + omega-3-arachidonic acid => (8Z,11Z,14Z,17Z)-eicosatetraenoyl-CoA + AMP + PPi  (endoplasmic reticulum)
   Genes: Acsl4 or Acsbg1 or Acsl3 or Acsbg2 or Slc27a2 or Acsl1 or Acsl6 or Acsl5

39. long-chain-fatty-acid-CoA ligase (EPA), EC 6.2.1.3
   ATP + CoA + EPA => (5Z,8Z,11Z,14Z,17Z)-eicosapentaenoyl-CoA + AMP + PPi  (endoplasmic reticulum)
   Genes: Acsl4 or Acsbg1 or Acsl3 or Acsbg2 or Slc27a2 or Acsl1 or Acsl6 or Acsl5
   Evidence: PMID 10479480, 9784915

40. long-chain-fatty-acid-CoA ligase (DPA), EC 6.2.1.3
   ATP + CoA + DPA => (7Z,10Z,13Z,16Z,19Z)-docosapentaenoyl-CoA + AMP + PPi  (endoplasmic reticulum)
   Genes: Acsl4 or Acsbg1 or Acsl3 or Acsbg2 or Slc27a2 or Acsl1 or Acsl6 or Acsl5

41. long-chain-fatty-acid-CoA ligase ((9Z,12Z,15Z,18Z,21Z)-TPA), EC 6.2.1.3
   (9Z,12Z,15Z,18Z,21Z)-TPA + ATP + CoA => (9Z,12Z,15Z,18Z,21Z)-tetracosapentaenoyl-CoA + AMP + PPi  (endoplasmic reticulum)
   Genes: Acsl4 or Acsbg1 or Acsl3 or Acsbg2 or Slc27a2 or Acsl1 or Acsl6 or Acsl5

42. long-chain-fatty-acid-CoA ligase ((6Z,9Z,12Z,15Z,18Z,21Z)-THA), EC 6.2.1.3
   (6Z,9Z,12Z,15Z,18Z,21Z)-THA + ATP + CoA => (6Z,9Z,12Z,15Z,18Z,21Z)-tetracosahexaenoyl-CoA + AMP + PPi  (endoplasmic reticulum)
   Genes: Acsl4 or Acsbg1 or Acsl3 or Acsbg2 or Slc27a2 or Acsl1 or Acsl6 or Acsl5
   Evidence: PMID 9784915

43. long-chain-fatty-acid-CoA ligase (DHA), EC 6.2.1.3
   ATP + CoA + DHA => (4Z,7Z,10Z,13Z,16Z,19Z)-docosahexaenoyl-CoA + AMP + PPi  (endoplasmic reticulum)
   Genes: Acsl4 or Acsbg1 or Acsl3 or Acsbg2 or Slc27a2 or Acsl1 or Acsl6 or Acsl5

44. long-chain-fatty-acid-CoA ligase ((11Z,14Z,17Z)-eicosatrienoic acid), EC 6.2.1.3
   (11Z,14Z,17Z)-eicosatrienoic acid + ATP + CoA => (11Z,14Z,17Z)-eicosatrienoyl-CoA + AMP + PPi  (endoplasmic reticulum)
   Genes: Acsl4 or Acsbg1 or Acsl3 or Acsbg2 or Slc27a2 or Acsl1 or Acsl6 or Acsl5

45. long-chain-fatty-acid-CoA ligase (13,16,19-docosatrienoic acid), EC 6.2.1.3
   13,16,19-docosatrienoic acid + ATP + CoA => 13,16,19-docosatrienoyl-CoA + AMP + PPi  (endoplasmic reticulum)
   Genes: Acsl4 or Acsbg1 or Acsl3 or Acsbg2 or Slc27a2 or Acsl1 or Acsl6 or Acsl5

46. long-chain-fatty-acid-CoA ligase (linoleate), EC 6.2.1.3
   ATP + CoA + linoleate => AMP + linoleoyl-CoA + PPi  (endoplasmic reticulum)
   Genes: Acsl4 or Acsbg1 or Acsl3 or Acsbg2 or Slc27a2 or Acsl1 or Acsl6 or Acsl5
   Evidence: PMID 8584017

47. long-chain-fatty-acid-CoA ligase (gamma-linolenate), EC 6.2.1.3
   ATP + CoA + gamma-linolenate => AMP + gamma-linolenoyl-CoA + PPi  (endoplasmic reticulum)
   Genes: Acsl4 or Acsbg1 or Acsl3 or Acsbg2 or Slc27a2 or Acsl1 or Acsl6 or Acsl5
   Evidence: PMID 8584017

48. long-chain-fatty-acid-CoA ligase (dihomo-gamma-linolenate), EC 6.2.1.3
   ATP + CoA + dihomo-gamma-linolenate => AMP + dihomo-gamma-linolenoyl-CoA + PPi  (endoplasmic reticulum)
   Genes: Acsl4 or Acsbg1 or Acsl3 or Acsbg2 or Slc27a2 or Acsl1 or Acsl6 or Acsl5

49. Arachidonate:CoA ligase (AMP-forming), EC 6.2.1.3
   arachidonate + ATP + CoA => AMP + arachidonoyl-CoA + PPi  (endoplasmic reticulum)
   Genes: Acsl4 or Acsbg1 or Acsl3 or Acsbg2 or Slc27a2 or Acsl1 or Acsl6 or Acsl5
   Evidence: PMID 8584017, 12525535, 11889465

50. long-chain-fatty-acid-CoA ligase (adrenic acid), EC 6.2.1.3
   adrenic acid + ATP + CoA => (7Z,10Z,13Z,16Z)-docosatetraenoyl-CoA + AMP + PPi  (endoplasmic reticulum)
   Genes: Acsl4 or Acsbg1 or Acsl3 or Acsbg2 or Slc27a2 or Acsl1 or Acsl6 or Acsl5

51. long-chain-fatty-acid-CoA ligase ((9Z,12Z,15Z,18Z)-TTA), EC 6.2.1.3
   (9Z,12Z,15Z,18Z)-TTA + ATP + CoA => (9Z,12Z,15Z,18Z)-tetracosatetraenoyl-CoA + AMP + PPi  (endoplasmic reticulum)
   Genes: Acsl4 or Acsbg1 or Acsl3 or Acsbg2 or Slc27a2 or Acsl1 or Acsl6 or Acsl5

52. long-chain-fatty-acid-CoA ligase ((6Z,9Z,12Z,15Z,18Z)-TPA), EC 6.2.1.3
   (6Z,9Z,12Z,15Z,18Z)-TPA + ATP + CoA => (6Z,9Z,12Z,15Z,18Z)-tetracosapentaenoyl-CoA + AMP + PPi  (endoplasmic reticulum)
   Genes: Acsl4 or Acsbg1 or Acsl3 or Acsbg2 or Slc27a2 or Acsl1 or Acsl6 or Acsl5
   Evidence: PMID 10479480, 9784915

53. long-chain-fatty-acid-CoA ligase ((4Z,7Z,10Z,13Z,16Z)-DPA), EC 6.2.1.3
   (4Z,7Z,10Z,13Z,16Z)-DPA + ATP + CoA => (4Z,7Z,10Z,13Z,16Z)-docosapentaenoyl-CoA + AMP + PPi  (endoplasmic reticulum)
   Genes: Acsl4 or Acsbg1 or Acsl3 or Acsbg2 or Slc27a2 or Acsl1 or Acsl6 or Acsl5

54. long-chain-fatty-acid-CoA ligase ((11Z,14Z)-eicosadienoic acid), EC 6.2.1.3
   (11Z,14Z)-eicosadienoic acid + ATP + CoA => (11Z,14Z)-eicosadienoyl-CoA + AMP + PPi  (endoplasmic reticulum)
   Genes: Acsl4 or Acsbg1 or Acsl3 or Acsbg2 or Slc27a2 or Acsl1 or Acsl6 or Acsl5

55. long-chain-fatty-acid-CoA ligase ((13Z,16Z)-docosadienoic acid), EC 6.2.1.3
   (13Z,16Z)-docosadienoic acid + ATP + CoA => (13Z,16Z)-docosadienoyl-CoA + AMP + PPi  (endoplasmic reticulum)
   Genes: Acsl4 or Acsbg1 or Acsl3 or Acsbg2 or Slc27a2 or Acsl1 or Acsl6 or Acsl5

Genes: Acsl4, Acsbg1, Acsl3, Acsbg2, Slc27a2, Acsl1, Acsl6, Acsl5, Acot2, Acot4